N(7)-methylguanine-tRNA biosynthesis in Rhodovarius crocodyli

Class: tRNA modification. Proteins placed by automatic annotation (unreviewed entries).

Member: tRNA (guanine(46)-N(7))-methyltransferase (EC 2.1.1.33). Genes: trmB (EOD42_03635, A0A437MNI0)
  guanosine(46) in tRNA + S-adenosyl-L-methionine = N(7)-methylguanosine(46) in tRNA + S-adenosyl-L-homocysteine [RHEA:42708]
